Tetrahydrofolate biosynthesis in Aquitalea magnusonii

Class: Cofactor biosynthesis. Proteins placed by automatic annotation (unreviewed entries).

Sub-pathway: 7,8-dihydrofolate from 2-amino-4-hydroxy-6-hydroxymethyl-7,8-dihydropteridine diphosphate and 4-aminobenzoate
Step 1 of 2: dihydropteroate synthase (EC 2.5.1.15). Genes: DFR38_13615 (A0A318JE68), DLM_0103 (A0A3G9G6U2)
  (7,8-dihydropterin-6-yl)methyl diphosphate + 4-aminobenzoate = 7,8-dihydropteroate + diphosphate [RHEA:19949]
Step 2 of 2: tetrahydrofolate synthase (EC 6.3.2.17); dihydrofolate synthase (EC 6.3.2.12). Genes: DFR38_102211 (A0A318JIB5), DLM_1053 (A0A3G9GD19)
  (6S)-5,6,7,8-tetrahydrofolyl-(gamma-L-Glu)(n) + L-glutamate + ATP = (6S)-5,6,7,8-tetrahydrofolyl-(gamma-L-Glu)(n+1) + ADP + phosphate + H(+) [RHEA:10580]
  7,8-dihydropteroate + L-glutamate + ATP = 7,8-dihydrofolate + ADP + phosphate + H(+) [RHEA:23584]
  (6R)-5,10-methylenetetrahydrofolyl-(gamma-L-Glu)(n) + L-glutamate + ATP = (6R)-5,10-methylenetetrahydrofolyl-(gamma-L-Glu)(n+1) + ADP + phosphate + H(+) [RHEA:51912]
  10-formyltetrahydrofolyl-(gamma-L-Glu)(n) + L-glutamate + ATP = 10-formyltetrahydrofolyl-(gamma-L-Glu)(n+1) + ADP + phosphate + H(+) [RHEA:51904]

Sub-pathway: 5,6,7,8-tetrahydrofolate from 7,8-dihydrofolate
Step 1 of 1: dihydrofolate reductase (EC 1.5.1.3). Genes: DFR38_1087 (A0A318JE08), DLM_0328 (A0A3G9G7G7)
  (6S)-5,6,7,8-tetrahydrofolate + NADP(+) = 7,8-dihydrofolate + NADPH + H(+) [RHEA:15009]

Not placed at a step:
Other members. Genes: DFR38_105196 (A0A318JMP0), DLM_0651 (A0A3G9GA31)
